Molybdopterin biosynthesis in Sanguibacter inulinus

Class: Cofactor biosynthesis. Proteins placed by automatic annotation (unreviewed entries).

Member: molybdopterin molybdotransferase (EC 2.10.1.1). Genes: HZZ10_11085 (A0A853EU09), HZZ10_14650 (A0A853EVJ7)
  adenylyl-molybdopterin + molybdate = Mo-molybdopterin + AMP + H(+) [RHEA:35047]
Member: GTP 3',8-cyclase (EC 4.1.99.22). Genes: moaA (HZZ10_14665, A0A853EW38)
  GTP + AH2 + S-adenosyl-L-methionine = (8S)-3',8-cyclo-7,8-dihydroguanosine 5'-triphosphate + 5'-deoxyadenosine + L-methionine + A + H(+) [RHEA:49576]
Member: cyclic pyranopterin monophosphate synthase (EC 4.6.1.17). Genes: moaC (HZZ10_14655, A0A853EVZ1)
  (8S)-3',8-cyclo-7,8-dihydroguanosine 5'-triphosphate = cyclic pyranopterin phosphate + diphosphate [RHEA:49580]
